Glutamine biosynthesis in Maioricimonas rarisocia Mal4

Genome GCF_007747795.1 (Planctomycetota); 6 of 6 orthologous groups present.

- GdhA, Glutamate dehydrogenase (COG0334; EC 1.4.1.2;EC 1.4.1.4): Mal4_RS04175 (WP_231746713.1, 412 aa)
- GlnA, Glutamine synthetase (COG0174; EC 6.3.1.2): Mal4_RS15695 (WP_145370145.1, 475 aa), Mal4_RS15965 (WP_145370194.1, 470 aa)
- GltB1, Glutamate synthase domain 1 (COG0067; EC 1.4.1.13): Mal4_RS23675 (WP_145371806.1, 1546 aa)
- GltB2, Glutamate synthase domain 2 (COG0069; EC 1.4.1.13): Mal4_RS23675 (WP_145371806.1, 1546 aa)
- GltB3, Glutamate synthase domain 3 (COG0070; EC 1.4.1.13): Mal4_RS23675 (WP_145371806.1, 1546 aa)
- GltD, NADPH-dependent glutamate synthase small chain (COG0493; EC 1.4.1.13): Mal4_RS23680 (WP_145371807.1, 505 aa)
